A KEGG organism pathway
Organism: Pseudomonas paraeruginosa PA7 (Prokaryotes > Bacteria > other Gammaproteobacteria > Pseudomonas)
The steps and any description are KEGG's general ones. This genome's genes are matched to them by orthology.

Reactions:
- 2-Chloromaleylacetate => 2-Maleylacetate. 2-Chloromaleylacetate + NADH <=> 2-Maleylacetate + NAD+ + Cl- (R05355, EC 1.3.1.32). Catalysed by maleylacetate reductase: PSPA7_3908.
- Benzene-1,2,4-triol => 2-Maleylacetate. Benzene-1,2,4-triol + Oxygen <=> 2-Maleylacetate (R03891, EC 1.13.11.37). Catalysed by hydroxyquinol 1,2-dioxygenase: PSPA7_3907.
- 2,5-Dichloro-4-oxohex-2-enedioate => 2-Chloro-3-oxoadipate. 2,5-Dichloro-4-oxohex-2-enedioate + 2 NADH + 2 H+ <=> 2-Chloro-3-oxoadipate + Hydrochloric acid + 2 NAD+ (R06848, EC 1.3.1.32). Catalysed by maleylacetate reductase: PSPA7_3908.
- Chloroacetic acid => Glycolate. Chloroacetic acid + H2O <=> Glycolate + Hydrochloric acid (R05287, EC 3.8.1.2). Catalysed by 2-haloacid dehalogenase: dehII (PSPA7_4708).
- 4-Chlorocatechol => 3-Chloro-cis,cis-muconate. 4-Chlorocatechol + Oxygen <=> 3-Chloro-cis,cis-muconate (R04258, EC 1.13.11.1). Catalysed by catechol 1,2-dioxygenase: catA (PSPA7_2732).
- 3-Chloro-cis,cis-muconate => Protoanemonin. 3-Chloro-cis,cis-muconate <=> Protoanemonin + Hydrochloric acid + CO2 (R05390, EC 5.5.1.1). Catalysed by muconate cycloisomerase: catB (PSPA7_2730).
- Tetrachlorocatechol => Tetrachloro-cis,cis-muconate. Tetrachlorocatechol + Oxygen <=> Tetrachloro-cis,cis-muconate (R09134, EC 1.13.11.1). Catalysed by catechol 1,2-dioxygenase: catA.
- 2,3,5-Trichloromaleylacetate => 2,4-Dichloro-3-oxoadipate. 2,3,5-Trichloromaleylacetate + 2 NADH + 2 H+ <=> 2,4-Dichloro-3-oxoadipate + 2 NAD+ + Hydrochloric acid (R09137, EC 1.3.1.32). Catalysed by maleylacetate reductase: PSPA7_3908.
- 2,3,5-Trichloromaleylacetate => 2,4-Dichloro-3-oxoadipate. 2,3,5-Trichloromaleylacetate + 2 NADPH + 2 H+ <=> 2,4-Dichloro-3-oxoadipate + 2 NADP+ + Hydrochloric acid (R09138, EC 1.3.1.32). Catalysed by maleylacetate reductase: PSPA7_3908.

Name of this pathway: Chlorocyclohexane and chlorobenzene degradation - Pseudomonas paraeruginosa PA7
KEGG pathway pap00361
Class: Metabolism > Xenobiotics biodegradation and metabolism
